Thiamine metabolism in Enterococcus faecalis ERR2221223
Subsystem of AGORA2 Enterococcus faecalis ERR2221223, a genome-scale metabolic model of Enterococcus faecalis ERR2221223, version 2.01. It holds 7 reactions and 8 genes.

1. thiazole phosphate synthesis (THZPSN)
   ATP + L-cysteine + 1-deoxy-D-xylulose 5-phosphate + L-tyrosine => 4-Hydroxy-benzyl alcohol + 4-Methyl-5-(2-phosphoethyl)-thiazole + L-alanine + AMP + Carbon dioxide + Water + proton + Diphosphate  (cytosol)
   Genes: unknown genes and (ERR2221223.contigs.RAST.CDS.2087 or ERR2221223.contigs.RAST.CDS.1135 or ERR2221223.contigs.RAST.CDS.2088)

2. thiamine-phosphate diphosphorylase (TMPPP), EC 2.5.1.3
   2-Methyl-4-amino-5-hydroxymethylpyrimidine diphosphate + 4-Methyl-5-(2-phosphoethyl)-thiazole + proton => Diphosphate + Thiamin monophosphate  (cytosol)
   Genes: ERR2221223.contigs.RAST.CDS.1874

3. Thiamin Pyrophosphokinase (Ec 2.7.6.2) (TMDPK)
   ATP + Thiamin => AMP + proton + Thiamine diphosphate  (cytosol)
   Genes: ERR2221223.contigs.RAST.CDS.1652

4. thiaminase (TMN), EC 3.5.99.2
   Water + Thiamin => 4-Amino-5-hydroxymethyl-2-methylpyrimidine + 4-Methyl-5-(2-hydroxyethyl)-thiazole + proton  (cytosol)
   Genes: ERR2221223.contigs.RAST.CDS.1883

5. hydroxymethylpyrimidine kinase (ATP) (HMPK1), EC 2.7.1.49
   4-Amino-5-hydroxymethyl-2-methylpyrimidine + ATP => 4-Amino-2-methyl-5-phosphomethylpyrimidine + ADP + proton  (cytosol)
   Genes: ERR2221223.contigs.RAST.CDS.1875

6. phosphomethylpyrimidine kinase (PMPK), EC 2.7.4.7
   4-Amino-2-methyl-5-phosphomethylpyrimidine + ATP => 2-Methyl-4-amino-5-hydroxymethylpyrimidine diphosphate + ADP  (cytosol)
   Genes: ERR2221223.contigs.RAST.CDS.1875

7. hydroxyethylthiazole kinase (HETZK), EC 2.7.1.50
   4-Methyl-5-(2-hydroxyethyl)-thiazole + ATP => 4-Methyl-5-(2-phosphoethyl)-thiazole + ADP + proton  (cytosol)
   Genes: ERR2221223.contigs.RAST.CDS.1873